Organism: Pedobacter petrophilus. Proteins placed by automatic annotation (unreviewed entries).

Sub-pathway: D-ribose 5-phosphate from D-ribulose 5-phosphate (non-oxidative stage)
Step 1 of 1: ribose-5-phosphate isomerase (EC 5.3.1.6). Genes: rpiA (GJU39_22080, A0A7K0G5N1)
  aldehydo-D-ribose 5-phosphate = D-ribulose 5-phosphate [RHEA:14657]

Sub-pathway: D-glyceraldehyde 3-phosphate and beta-D-fructose 6-phosphate from D-ribose 5-phosphate and D-xylulose 5-phosphate (non-oxidative stage)
Step 2 of 3: transaldolase (EC 2.2.1.2). Genes: fsa (GJU39_13760, A0A7K0FZX7)
  D-sedoheptulose 7-phosphate + D-glyceraldehyde 3-phosphate = D-erythrose 4-phosphate + beta-D-fructose 6-phosphate [RHEA:17053]

Sub-pathway: D-ribulose 5-phosphate from D-glucose 6-phosphate (oxidative stage)
Step 1 of 3: glucose-6-phosphate dehydrogenase (NADP(+)) (EC 1.1.1.49); glucose-6-phosphate dehydrogenase [NAD(P)(+)] (EC 1.1.1.363). Genes: zwf (GJU39_08115, A0A7K0FWR8)
  D-glucose 6-phosphate + NADP(+) = 6-phospho-D-glucono-1,5-lactone + NADPH + H(+) [RHEA:15841]
Step 2 of 3: 6-phosphogluconolactonase (EC 3.1.1.31). Genes: pgl (GJU39_08120, A0A7K0FYA0)
  6-phospho-D-glucono-1,5-lactone + H2O = 6-phospho-D-gluconate + H(+) [RHEA:12556]
Step 3 of 3: phosphogluconate dehydrogenase (NADP(+)-dependent, decarboxylating) (EC 1.1.1.44). Genes: gndA (GJU39_08110, A0A7K0FXF7)
  6-phospho-D-gluconate + NADP(+) = D-ribulose 5-phosphate + CO2 + NADPH [RHEA:10116]

Pathway: pentose phosphate pathway (carbohydrate degradation) in Pedobacter petrophilus.
